Nitrate reduction (denitrification) in Kiloniella spongiae

Class: Nitrogen metabolism. Proteins placed by automatic annotation (unreviewed entries).

Sub-pathway: dinitrogen from nitrate
Step 2 of 4: nitrite reductase (NO-forming) (EC 1.7.2.1). Genes: WH96_04045 (A0A0H2MXX9)
  nitric oxide + Fe(III)-[cytochrome c] + H2O = Fe(II)-[cytochrome c] + nitrite + 2 H(+) [RHEA:15233]
Step 4 of 4: nitrous-oxide reductase (EC 1.7.2.4). Genes: nosZ (WH96_16155, A0A0H2MBX6)
  N2 + 2 Fe(III)-[cytochrome c] + H2O = nitrous oxide + 2 Fe(II)-[cytochrome c] + 2 H(+) [RHEA:43108]
